RNA processing > RNA surveillance > exosome complex > associated co-factor activities > exoribonuclease (Dis3/RRP44)
Eragrostis curvula, MapMan bin assignment (PLAZA 5.0)

Identifier: 16.4.1.2.2
Parent bin: RNA processing > RNA surveillance > exosome complex > associated co-factor activities

Genes assigned to this bin (1):
- EJB05_08158
